Protein ubiquitination in Cotesia typhae

Class: Protein modification. Proteins placed by automatic annotation (unreviewed entries).

Other members. Genes: G9C98_004525 (A0A8J5QQS4), G9C98_002056 (A0A8J5QU08), G9C98_007478 (A0A8J5QVJ2), G9C98_000988 (A0A8J5QW87), G9C98_004524 (A0A8J5QWN9), G9C98_000019 (A0A8J5QXR8), G9C98_007687 (A0A8J5QYL2), G9C98_003439 (A0A8J5QZ04), G9C98_004660 (A0A8J5R0V5), G9C98_005401 (A0A8J5R0V9), G9C98_001649 (A0A8J5R1U6), G9C98_004744 (A0A8J5R2V2), G9C98_002414 (A0A8J5R793), G9C98_001802 (A0A8J5R8T1), G9C98_005060 (A0A8J5RJE3), G9C98_005026 (A0A8J5UU23), G9C98_004072 (A0A8J5UU85), G9C98_001713 (A0A8J5V793), G9C98_006443 (A0A8J5VA27)
